GLYCOSPHINGOLIPID_BIOSYNTHESIS_-_GLOBO_SERIES
Gossypium arboreum, PlantGSEA

ko00603 Glycosphingolipid biosynthesis - globo series

Genes (4):
Cotton_A_02490, Cotton_A_03510, Cotton_A_03511, Cotton_A_28927
